Siroheme biosynthesis in Paenibacillus macerans

Class: Porphyrin-containing compound metabolism. Proteins placed by automatic annotation (unreviewed entries).

Sub-pathway: sirohydrochlorin from precorrin-2
Step 1 of 1: precorrin-2 dehydrogenase (EC 1.3.1.76). Genes: cysG(B) (O69109), DJ90_5782 (A0A090ZKG2)
  precorrin-2 + NAD(+) = sirohydrochlorin + NADH + 2 H(+) [RHEA:15613]
